L-ascorbate biosynthesis via UDP-alpha-D-glucuronate pathway in Sarcophilus harrisii

Class: Cofactor biosynthesis. Proteins placed by automatic annotation (unreviewed entries).

Sub-pathway: L-ascorbate from UDP-alpha-D-glucuronate
Step 4 of 4: L-gulonolactone oxidase (EC 1.1.3.8). Genes: LOC100931979 (G3VVH0)
  L-gulono-1,4-lactone + O2 = L-ascorbate + H2O2 + H(+) [RHEA:32363]
